# Biotin metabolism - Lycium barbarum (goji berry)
KEGG pathway lbb00780
Organism: Lycium barbarum (goji berry) (Eukaryotes > Plants > Eudicots > Nightshade family)
Derived from the reference map by orthology, which does not show that the pathway is active here.
Class: Metabolism > Metabolism of cofactors and vitamins

Biotin biosynthesis, pimeloyl-ACP/CoA => biotin (module M00123, complete in this genome)
Step 1: Pimeloyl-[acyl-carrier protein] => 8-Amino-7-oxononanoate. Pimeloyl-[acyl-carrier protein] + L-Alanine <=> 8-Amino-7-oxononanoate + Acyl-carrier protein + CO2 (R10124, EC 2.3.1.47). Catalysed by 8-amino-7-oxononanoate synthase: 132638672.
Step 2: New starting compound: Pimeloyl-CoA => 8-Amino-7-oxononanoate. Pimeloyl-CoA + L-Alanine <=> 8-Amino-7-oxononanoate + CoA + CO2 (R03210, EC 2.3.1.47). Catalysed by 8-amino-7-oxononanoate synthase: 132638672.
Step 3: 8-Amino-7-oxononanoate => 7,8-Diaminononanoate. S-Adenosyl-L-methionine + 8-Amino-7-oxononanoate <=> S-Adenosyl-4-methylthio-2-oxobutanoate + 7,8-Diaminononanoate (R03231, EC 2.6.1.62). Catalysed by bifunctional dethiobiotin synthetase / spermidine---8-amino-7-oxononanoate transaminase: 132602809.
Step 4: 7,8-Diaminononanoate => Dethiobiotin. ATP + 7,8-Diaminononanoate + CO2 <=> ADP + Orthophosphate + Dethiobiotin (R03182, EC 6.3.3.3). Catalysed by bifunctional dethiobiotin synthetase / spermidine---8-amino-7-oxononanoate transaminase: 132602809.
Step 5: Dethiobiotin => Biotin. Dethiobiotin + Sulfur donor + 2 S-Adenosyl-L-methionine + 2 e- + 2 H+ <=> Biotin + 2 L-Methionine + 2 5'-Deoxyadenosine (R01078, EC 2.8.1.6). Catalysed by biotin synthase: 132603380.

Pimeloyl-ACP biosynthesis, BioC-BioH pathway, malonyl-ACP => pimeloyl-ACP (module M00572, partly present)
Step 1: Malonyl-[acyl-carrier protein] => Malonyl-[acp] methyl ester. Reaction R09543. No gene is listed for this step.
Step 2: Malonyl-[acp] methyl ester => 3-Ketoglutaryl-[acp] methyl ester. Malonyl-[acp] methyl ester + Malonyl-[acyl-carrier protein] <=> 3-Ketoglutaryl-[acp] methyl ester + CO2 + Acyl-carrier protein (R10115, EC 2.3.1.179). Catalysed by 3-oxoacyl-[acyl-carrier-protein] synthase II: 132631541, 132617306, 132633511, 132617550, 132621691, 132636939, 132638040, 132638042, 132609237.
Step 3: 3-Ketoglutaryl-[acp] methyl ester => 3-Hydroxyglutaryl-[acp] methyl ester. 3-Ketoglutaryl-[acp] methyl ester + NADPH + H+ <=> 3-Hydroxyglutaryl-[acp] methyl ester + NADP+ (R10116, EC 1.1.1.100). Catalysed by 3-oxoacyl-[acyl-carrier protein] reductase: 132600892, 132601825, 132625652, 132641240.
Step 4: 3-Hydroxyglutaryl-[acp] methyl ester => Enoylglutaryl-[acp] methyl ester. 3-Hydroxyglutaryl-[acp] methyl ester <=> Enoylglutaryl-[acp] methyl ester + H2O (R10117, EC 4.2.1.59). Catalysed by 3-hydroxyacyl-[acyl-carrier-protein] dehydratase: 132598774, 132606412.
Step 5: Enoylglutaryl-[acp] methyl ester => Glutaryl-[acp] methyl ester. Enoylglutaryl-[acp] methyl ester + NADPH + H+ <=> Glutaryl-[acp] methyl ester + NADP+ (R10118, EC 1.3.1.10). Catalysed by enoyl-[acyl-carrier protein] reductase I: 132637080, 132607511, 132626001.
Step 6: Glutaryl-[acp] methyl ester => 3-Ketopimeloyl-[acp] methyl ester. Glutaryl-[acp] methyl ester + Malonyl-[acyl-carrier protein] <=> 3-Ketopimeloyl-[acp] methyl ester + CO2 + Acyl-carrier protein (R10119, EC 2.3.1.179). Catalysed by 3-oxoacyl-[acyl-carrier-protein] synthase II: 132631541, 132617306, 132633511, 132617550, 132621691, 132636939, 132638040, 132638042, 132609237.
Step 7: 3-Ketopimeloyl-[acp] methyl ester => 3-Hydroxypimeloyl-[acp] methyl ester. 3-Ketopimeloyl-[acp] methyl ester + NADPH + H+ <=> 3-Hydroxypimeloyl-[acp] methyl ester + NADP+ (R10120, EC 1.1.1.100). Catalysed by 3-oxoacyl-[acyl-carrier protein] reductase: 132600892, 132601825, 132625652, 132641240.
Step 8: 3-Hydroxypimeloyl-[acp] methyl ester => Enoylpimeloyl-[acp] methyl ester. 3-Hydroxypimeloyl-[acp] methyl ester <=> Enoylpimeloyl-[acp] methyl ester + H2O (R10121, EC 4.2.1.59). Catalysed by 3-hydroxyacyl-[acyl-carrier-protein] dehydratase: 132598774, 132606412.
Step 9: Enoylpimeloyl-[acp] methyl ester => Pimeloyl-[acyl-carrier protein] methyl ester. Enoylpimeloyl-[acp] methyl ester + NADPH + H+ <=> Pimeloyl-[acyl-carrier protein] methyl ester + NADP+ (R10122, EC 1.3.1.10). Catalysed by enoyl-[acyl-carrier protein] reductase I: 132637080, 132607511, 132626001.
Step 10: Pimeloyl-[acyl-carrier protein] methyl ester => Pimeloyl-[acyl-carrier protein]. Reaction R09725. No gene is listed for this step.

Further reactions
* 8-Amino-7-(carboxyamino)nonanoate => Dethiobiotin. 8-Amino-7-(carboxyamino)nonanoate + ATP <=> Dethiobiotin + ADP + Orthophosphate (R12934, EC 6.3.3.3). Catalysed by bifunctional dethiobiotin synthetase / spermidine---8-amino-7-oxononanoate transaminase: 132602809.
* 8-Amino-7-oxononanoate => 7,8-Diaminononanoate. Spermidine + 8-Amino-7-oxononanoate <=> N-(3-Aminopropyl)-4-aminobutanal + 7,8-Diaminononanoate (R13517, EC 2.6.1.127). Catalysed by bifunctional dethiobiotin synthetase / spermidine---8-amino-7-oxononanoate transaminase: 132602809.
* Biotin => Biotinyl-5'-AMP. ATP + Biotin <=> Diphosphate + Biotinyl-5'-AMP (R01074, EC 6.3.4.10, 6.3.4.11, 6.3.4.15, 6.3.4.9). Catalysed by biotin---protein ligase: 132627044.
* Biotinyl-5'-AMP => Holo-[carboxylase]. Biotinyl-5'-AMP + Apo-[carboxylase] <=> AMP + Holo-[carboxylase] (R05145, EC 6.3.4.10, 6.3.4.11, 6.3.4.15, 6.3.4.9). Catalysed by biotin---protein ligase: 132627044.

Modules complete in this genome
* Biotin biosynthesis, pimeloyl-ACP/CoA => biotin (M00123)
